Organism: Neoroseomonas alkaliterrae. Proteins placed by automatic annotation (unreviewed entries).

Sub-pathway: acetyl-CoA from acetate
Step 1 of 2: acetate kinase (EC 2.7.2.1). Genes: ackA (FHS88_003144, A0A840Y4V0)
  acetate + ATP = acetyl phosphate + ADP [RHEA:11352]

Pathway: acetyl-CoA biosynthesis (metabolic intermediate biosynthesis) in Neoroseomonas alkaliterrae.
